Tyrosine, Tryptophan, and Phenylalanine Metabolism in Massilia namucuonensis CGMCC 1 11014
Subsystem of EMBL GEMs Massilia namucuonensis CGMCC 1 11014, a genome-scale metabolic model of Massilia namucuonensis CGMCC 1 11014. It holds 20 reactions and 28 genes.
The model file names no subsystems; reactions are grouped by the subsystem or pathway that their identifiers have in BiGG, VMH, KEGG or MetaCyc, so a group may be only a fragment of its pathway.

- D-Erythrose 4-phosphate + H2O + Phosphoenolpyruvate → 2-Dehydro-3-deoxy-D-arabino-heptonate 7-phosphate + Phosphate in the cytosol. 3-deoxy-D-arabino-heptulosonate 7-phosphate synthetase (EC 2.5.1.54), encoded by WP_093553555.1 or WP_093558584.1.
- 2-Dehydro-3-deoxy-D-arabino-heptonate 7-phosphate → 3-Dehydroquinate + Phosphate in the cytosol. 3-dehydroquinate synthase (EC 4.2.3.4), encoded by WP_093556876.1.
- 3-Dehydroquinate → 3-Dehydroshikimate + H2O in the cytosol. 3-dehydroquinate dehydratase, irreversible (EC 4.2.1.10), encoded by WP_093558399.1 or WP_093560862.1.
- 3-Dehydroshikimate + H+ + Nicotinamide adenine dinucleotide phosphate - reduced ⇌ Nicotinamide adenine dinucleotide phosphate + Shikimate in the cytosol. Shikimate dehydrogenase (EC 1.1.1.282), encoded by WP_093558406.1 or WP_093560866.1.
- ATP + Shikimate → ADP + H+ + Shikimate 5-phosphate in the cytosol. Shikimate kinase (EC 2.7.1.71), no gene assigned.
- Phosphoenolpyruvate + Shikimate 5-phosphate ⇌ 5-O-(1-Carboxyvinyl)-3-phosphoshikimate + Phosphate in the cytosol. 3-phosphoshikimate 1-carboxyvinyltransferase (EC 2.5.1.19), encoded by WP_093555324.1 or WP_093555325.1.
- 5-O-(1-Carboxyvinyl)-3-phosphoshikimate → Chorismate + Phosphate in the cytosol. Chorismate synthase (EC 4.2.3.5), encoded by WP_093555052.1.
- Chorismate + L-Glutamine → Anthranilate + L-Glutamate + H+ + Pyruvate in the cytosol. Anthranilate synthase (EC 4.1.3.27), encoded by WP_093553553.1 or WP_093556200.1 or (WP_093560492.1 and WP_093560494.1).
- Anthranilate + 5-Phospho-alpha-D-ribose 1-diphosphate → Diphosphate + N-(5-Phospho-D-ribosyl)anthranilate in the cytosol. Anthranilate phosphoribosyltransferase (EC 2.4.2.18), encoded by WP_093553553.1 or WP_093560496.1.
- N-(5-Phospho-D-ribosyl)anthranilate → 1-(2-Carboxyphenylamino)-1-deoxy-D-ribulose 5-phosphate in the cytosol. Phosphoribosylanthranilate isomerase (irreversible) (EC 5.3.1.24), encoded by WP_093555720.1.
- 1-(2-Carboxyphenylamino)-1-deoxy-D-ribulose 5-phosphate + H+ → C'-(3-Indolyl)-glycerol 3-phosphate + CO2 + H2O in the cytosol. Indole-3-glycerol-phosphate synthase (EC 4.1.1.48), encoded by WP_093560499.1.
- C'-(3-Indolyl)-glycerol 3-phosphate + L-Serine → Glyceraldehyde 3-phosphate + H2O + L-Tryptophan in the cytosol. Tryptophan synthase (indoleglycerol phosphate) (EC 4.2.1.20), encoded by WP_093555721.1 and WP_093555722.1.
- C'-(3-Indolyl)-glycerol 3-phosphate → Glyceraldehyde 3-phosphate + Indole in the cytosol. Tryptophan synthase (indoleglycerol phosphate) (EC 4.2.1.20), encoded by WP_093555722.1.
- Indole + L-Serine → H2O + L-Tryptophan in the cytosol. Tryptophan synthase (indole) (EC 4.2.1.20), encoded by WP_093555721.1.
- 2-Oxoglutarate + L-Phenylalanine ⇌ L-Glutamate + Phenylpyruvate in the cytosol. Phenylalanine transaminase (EC 2.6.1.9), encoded by WP_093552729.1 or WP_093552864.1 or WP_093555326.1 or WP_093555967.1 or WP_093557733.1 or WP_093558038.1 or WP_093558176.1 or WP_093559879.1.
- 2-Oxoglutarate + L-Tyrosine ⇌ 3-(4-Hydroxyphenyl)pyruvate + L-Glutamate in the cytosol. Tyrosine transaminase (EC 2.6.1.1, 2.6.1.5, 2.6.1.57), encoded by WP_093552729.1 or WP_093552864.1 or WP_093555326.1 or WP_093555967.1 or WP_093557733.1 or WP_093558038.1 or WP_093559879.1.
- Chorismate → Prephenate in the cytosol. Chorismate mutase (EC 5.4.99.5), encoded by WP_093555327.1.
- Nicotinamide adenine dinucleotide + Prephenate → 3-(4-Hydroxyphenyl)pyruvate + CO2 + Nicotinamide adenine dinucleotide - reduced in the cytosol. Prephenate dehydrogenase (EC 1.3.1.12), encoded by WP_093555325.1.
- H+ + Prephenate → CO2 + H2O + Phenylpyruvate in the cytosol. Prephenate dehydratase (EC 4.2.1.91), encoded by WP_093555327.1.
- Coenzyme A + Indolepyruvate + Ferredoxin (oxidized form 4:2) ⇌ CO2 + H+ + Ferredoxin (reduced form 4:2) + S-2-(indol-3-yl)acetyl-CoA in the cytosol. Indolepyruvate ferredoxin oxidoreductase, no gene assigned.

Genes: WP_093553553.1, WP_093560496.1, WP_093556200.1, WP_093560492.1, WP_093560494.1, WP_093555327.1, WP_093555052.1, WP_093553555.1, WP_093558584.1, WP_093556876.1, WP_093558399.1, WP_093560862.1, WP_093560499.1, WP_093552729.1, WP_093552864.1, WP_093555326.1, WP_093555967.1, WP_093557733.1, WP_093558038.1, WP_093558176.1, WP_093559879.1, WP_093555325.1, WP_093555720.1, WP_093555324.1, WP_093558406.1, WP_093560866.1, WP_093555721.1, WP_093555722.1